Gemmobacter-aquarius (paromita98/RECONSTRUCTION-OF-GENOME-SCALE-METABOLIC-MODEL): bile acids 3-O-epimerization
Organism: Paragemmobacter aquarius
10 reactions.

- NAD + Lithocholate <-> H+ + NADH + 3-Oxo-5beta-cholanate in the cytosol. 3alpha-Hydroxy-5beta-cholanate:NAD+ oxidoreductase (EC 1.1.1.52), no gene assigned.
- NAD + Isolithocholate <-> H+ + NADH + 3-Oxo-5beta-cholanate in the cytosol. 3beta-hydroxycholanate 3-dehydrogenase (NAD+) forming isoLCA (EC 1.1.1.391), no gene assigned.
- NADP + Isolithocholate <-> H+ + NADPH + 3-Oxo-5beta-cholanate in the cytosol. 3beta-hydroxycholanate 3-dehydrogenase (NADP+) forming isoLCA (EC 1.1.1.393), no gene assigned.
- NAD + Cholate <-> H+ + NADH + (5beta,7alpha,12alpha)-7,12-dihydroxy-3-oxocholan-24-oate in the cytosol. 3,7,12-trioxo-5beta-cholanate dehydrogenase (EC 1.1.1.52), no gene assigned.
- H+ + NADH + (5beta,7alpha,12alpha)-7,12-dihydroxy-3-oxocholan-24-oate <-> NAD + (3beta,5beta,7alpha,12alpha)-3,7,12-trihydroxycholan-24-oate in the cytosol. 3beta-hydroxysteroid dehydrogenase (EC 1.1.1.391), no gene assigned.
- NAD + 3beta,12alpha-dihydroxy-5beta-cholan-24-oate <-> H+ + NADH + (5beta,12alpha)-12-hydroxy-3-oxocholan-24-oate in the cytosol. 3beta-hydroxycholanate 3-dehydrogenase (NAD+) forming isoDCA, no gene assigned.
- NAD + Deoxycholate <-> H+ + NADH + (5beta,12alpha)-12-hydroxy-3-oxocholan-24-oate in the cytosol. 3alpha-hydroxycholanate dehydrogenase (NAD+) utilizing DCA (EC 1.1.1.52), no gene assigned.
- NADP + 3beta,12alpha-dihydroxy-5beta-cholan-24-oate <-> H+ + NADPH + (5beta,12alpha)-12-hydroxy-3-oxocholan-24-oate in the cytosol. 3beta-hydroxycholanate 3-dehydrogenase (NADP+) forming isoDCA (EC 1.1.1.393), no gene assigned.
- NAD [cytosol] + Cholate [extracellular space] <-> H+ [cytosol] + NADH [cytosol] + (5beta,7alpha,12alpha)-7,12-dihydroxy-3-oxocholan-24-oate [extracellular space]. 3-alpha hydroxysteroid dehydrogenase, NAD+ dependent (EC 1.1.1.52), no gene assigned.
- H+ [cytosol] + NADH [cytosol] + (5beta,7alpha,12alpha)-7,12-dihydroxy-3-oxocholan-24-oate [extracellular space] <-> NAD [cytosol] + (3beta,5beta,7alpha,12alpha)-3,7,12-trihydroxycholan-24-oate [extracellular space]. 3-beta hydroxysteroid dehydrogenase, NAD+ dependent (EC 1.1.1.391), no gene assigned.